Organism: Brachybacterium alimentarium. Proteins placed by automatic annotation (unreviewed entries).

Sub-pathway: FAD from FMN
Step 1 of 1: FAD synthase (EC 2.7.7.2); riboflavin kinase (EC 2.7.1.26). Genes: CIK66_12130 (A0A2A3YFY1)
  FMN + ATP + H(+) = FAD + diphosphate [RHEA:17237]
  riboflavin + ATP = FMN + ADP + H(+) [RHEA:14357]

Pathway: FAD biosynthesis (cofactor biosynthesis) in Brachybacterium alimentarium.
